Urate degradation in Aidingimonas halophila

Class: Purine metabolism. Proteins placed by automatic annotation (unreviewed entries).

Sub-pathway: (S)-allantoin from urate
Step 3 of 3: 2-oxo-4-hydroxy-4-carboxy-5-ureidoimidazoline decarboxylase (EC 4.1.1.97). Genes: SAMN05443545_103298 (A0A1H2XVH2)
  5-hydroxy-2-oxo-4-ureido-2,5-dihydro-1H-imidazole-5-carboxylate + H(+) = (S)-allantoin + CO2 [RHEA:26301]
